# Glycolysis / Gluconeogenesis - Enterobacter chengduensis
KEGG pathway echg00010
Organism: Enterobacter chengduensis (Prokaryotes > Bacteria > Enterobacteria > Enterobacter)
Projected from a reference pathway through KEGG orthologs, so not all of it need apply to this organism.
Class: Metabolism > Carbohydrate metabolism

Glycolysis is the process of converting glucose into pyruvate and generating small amounts of ATP (energy) and NADH (reducing power). It is a central pathway that produces important precursor metabolites: six-carbon compounds of glucose-6P and fructose-6P and three-carbon compounds of glycerone-P, glyceraldehyde-3P, glycerate-3P, phosphoenolpyruvate, and pyruvate. Acetyl-CoA, another important precursor metabolite, is produced by oxidative decarboxylation of pyruvate. When the enzyme genes of this pathway are examined in completely sequenced genomes, the reaction steps of three-carbon compounds from glycerone-P to pyruvate form a conserved core module, which is found in almost all organisms and which sometimes contains operon structures in bacterial genomes. Gluconeogenesis is a synthesis pathway of glucose from noncarbohydrate precursors. It is essentially a reversal of glycolysis with minor variations of alternative paths.

Glycolysis (Embden-Meyerhof pathway), glucose => pyruvate (module M00001, complete in this genome):
Step 1: alpha-D-Glucose => alpha-D-Glucose 6-phosphate. ATP + alpha-D-Glucose <=> ADP + alpha-D-Glucose 6-phosphate (R01786, EC 2.7.1.2). Catalysed by glucokinase: FY206_17660.
Step 2: alpha-D-Glucose 6-phosphate <=> D-Fructose 6-phosphate (R13199, EC 5.3.1.9). Catalysed by glucose-6-phosphate isomerase: FY206_01325; glucose-6-phosphate isomerase, archaeal: FY206_18845.
Step 3: D-Fructose 6-phosphate => D-Fructose 1,6-bisphosphate. ATP + D-Fructose 6-phosphate <=> ADP + D-Fructose 1,6-bisphosphate (R00756, EC 2.7.1.11). Catalysed by 6-phosphofructokinase 1: pfkA (FY206_24055); 6-phosphofructokinase 2: pfkB (FY206_10530).
Step 4: D-Fructose 1,6-bisphosphate <=> Glycerone phosphate + D-Glyceraldehyde 3-phosphate (R01068, EC 4.1.2.13). Catalysed by fructose-bisphosphate aldolase, class II: FY206_01750, fbaA (FY206_20390); fructose-bisphosphate aldolase, class I: fbaB (FY206_16405).
Step 5: Glycerone phosphate <=> D-Glyceraldehyde 3-phosphate. D-Glyceraldehyde 3-phosphate <=> Glycerone phosphate (R01015, EC 5.3.1.1). Catalysed by triosephosphate isomerase (TIM): tpiA (FY206_24035).
Step 6: D-Glyceraldehyde 3-phosphate <=> 3-Phospho-D-glyceroyl phosphate. D-Glyceraldehyde 3-phosphate + Orthophosphate + NAD+ <=> 3-Phospho-D-glyceroyl phosphate + NADH + H+ (R01061, EC 1.2.1.12). Catalysed by glyceraldehyde 3-phosphate dehydrogenase (phosphorylating): gapA (FY206_10305), gap (FY206_11980), gap (FY206_14385).
Step 7: 3-Phospho-D-glyceroyl phosphate <=> 3-Phospho-D-glycerate. ATP + 3-Phospho-D-glycerate <=> ADP + 3-Phospho-D-glyceroyl phosphate (R01512, EC 2.7.2.3). Catalysed by phosphoglycerate kinase: FY206_20395.
Step 8: 3-Phospho-D-glycerate <=> 2-Phospho-D-glycerate. 2-Phospho-D-glycerate <=> 3-Phospho-D-glycerate (R01518, EC 5.4.2.11, 5.4.2.12). Catalysed by 2,3-bisphosphoglycerate-dependent phosphoglycerate mutase: gpmA (FY206_07805); 2,3-bisphosphoglycerate-independent phosphoglycerate mutase: gpmM (FY206_00705); 2,3-bisphosphoglycerate-dependent phosphoglycerate mutase: gpmB (FY206_03885).
Step 9: 2-Phospho-D-glycerate <=> Phosphoenolpyruvate. 2-Phospho-D-glycerate <=> Phosphoenolpyruvate + H2O (R00658, EC 4.2.1.11). Catalysed by enolase 1/2/3: FY206_02170, FY206_19610.
Step 10: Phosphoenolpyruvate => Pyruvate. ATP + Pyruvate <=> ADP + Phosphoenolpyruvate (R00200, EC 2.7.1.40). Catalysed by pyruvate kinase: pykF (FY206_10815), pyk (FY206_14685).

Gluconeogenesis, oxaloacetate => fructose-6P (module M00003, complete in this genome):
Step 1: Oxaloacetate => Phosphoenolpyruvate. ATP + Oxaloacetate <=> ADP + Phosphoenolpyruvate + CO2 (R00341, EC 4.1.1.49). Catalysed by phosphoenolpyruvate carboxykinase (ATP): pckA (FY206_22795).
Step 2: Phosphoenolpyruvate <=> 2-Phospho-D-glycerate. Reaction R00658 (FY206_02170, FY206_19610), as in step 9 of module M00001.
Step 3: 2-Phospho-D-glycerate <=> 3-Phospho-D-glycerate. Reaction R01518 (gpmA, gpmM, gpmB), as in step 8 of module M00001.
Step 4: 3-Phospho-D-glycerate <=> 3-Phospho-D-glyceroyl phosphate. Reaction R01512 (FY206_20395), as in step 7 of module M00001.
Step 5: 3-Phospho-D-glyceroyl phosphate <=> D-Glyceraldehyde 3-phosphate. Reaction R01061 (gapA, gap), as in step 6 of module M00001.
Step 6: D-Glyceraldehyde 3-phosphate <=> Glycerone phosphate. Reaction R01015 (tpiA), as in step 5 of module M00001.
Step 7: Glycerone phosphate + D-Glyceraldehyde 3-phosphate <=> D-Fructose 1,6-bisphosphate. Reaction R01068 (FY206_01750, fbaA, fbaB), as in step 4 of module M00001.
Step 8: D-Fructose 1,6-bisphosphate => D-Fructose 6-phosphate. D-Fructose 1,6-bisphosphate + H2O <=> D-Fructose 6-phosphate + Orthophosphate (R00762, EC 3.1.3.11). Catalysed by fructose-1,6-bisphosphatase II: glpX (FY206_24010); fructose-1,6-bisphosphatase I: FY206_02915.

Pyruvate oxidation, pyruvate => acetyl-CoA (module M00307, complete in this genome):
Step 1: Pyruvate + Thiamin diphosphate => 2-(alpha-Hydroxyethyl)thiamine diphosphate. Pyruvate + Thiamin diphosphate <=> 2-(alpha-Hydroxyethyl)thiamine diphosphate + CO2 (R00014, EC 1.2.4.1). Catalysed by pyruvate dehydrogenase E1 component: aceE (FY206_04420).
Step 2: 2-(alpha-Hydroxyethyl)thiamine diphosphate + Enzyme N6-(lipoyl)lysine <=> [Dihydrolipoyllysine-residue acetyltransferase] S-acetyldihydrolipoyllysine + Thiamin diphosphate (R03270, EC 1.2.4.1). Catalysed by pyruvate dehydrogenase E1 component: aceE.
Step 3: [Dihydrolipoyllysine-residue acetyltransferase] S-acetyldihydrolipoyllysine <=> Acetyl-CoA + Enzyme N6-(dihydrolipoyl)lysine. Acetyl-CoA + Enzyme N6-(dihydrolipoyl)lysine <=> CoA + [Dihydrolipoyllysine-residue acetyltransferase] S-acetyldihydrolipoyllysine (R02569, EC 2.3.1.12). Catalysed by pyruvate dehydrogenase E2 component (dihydrolipoyllysine-residue acetyltransferase): aceF (FY206_04425).
- Alternative to steps 1-3: Pyruvate => Acetyl-CoA. Pyruvate + CoA + NAD+ <=> Acetyl-CoA + CO2 + NADH + H+ (R00209, EC 1.2.1.104). Catalysed by pyruvate dehydrogenase E1 component: aceE; dihydrolipoyl dehydrogenase: lpdA (FY206_04430); pyruvate dehydrogenase E2 component (dihydrolipoyllysine-residue acetyltransferase): aceF. Alternatively: 2 Reduced ferredoxin + Acetyl-CoA + CO2 + 2 H+ <=> 2 Oxidized ferredoxin + Pyruvate + CoA (R01196, EC 1.2.7.1). Catalysed by pyruvate-ferredoxin/flavodoxin oxidoreductase: nifJ (FY206_13295). Alternatively: Pyruvate + CoA + Oxidized flavodoxin <=> Acetyl-CoA + CO2 + Reduced flavodoxin (R10866, EC 1.2.8.1). Catalysed by pyruvate-ferredoxin/flavodoxin oxidoreductase: nifJ.
Step 4: Enzyme N6-(dihydrolipoyl)lysine <=> Enzyme N6-(lipoyl)lysine. Enzyme N6-(dihydrolipoyl)lysine + NAD+ <=> Enzyme N6-(lipoyl)lysine + NADH + H+ (R07618, EC 1.8.1.4). Catalysed by dihydrolipoyl dehydrogenase: lpdA.

Further reactions:
- alpha-D-Glucose <=> beta-D-Glucose (R01602, EC 5.1.3.3). Catalysed by aldose 1-epimerase: galM (FY206_07810).
- beta-D-Glucose => beta-D-Glucose 6-phosphate. ATP + beta-D-Glucose <=> ADP + beta-D-Glucose 6-phosphate (R01600, EC 2.7.1.2). Catalysed by glucokinase: FY206_17660.
- alpha-D-Glucose 6-phosphate <=> beta-D-Glucose 6-phosphate (R02739, EC 5.1.3.15, 5.3.1.9). Catalysed by glucose-6-phosphate 1-epimerase: FY206_10300; glucose-6-phosphate isomerase: FY206_01325; glucose-6-phosphate isomerase, archaeal: FY206_18845.
- alpha-D-Glucose 6-phosphate <=> beta-D-Fructose 6-phosphate (R02740, EC 5.3.1.9). Catalysed by glucose-6-phosphate isomerase: FY206_01325; glucose-6-phosphate isomerase, archaeal: FY206_18845.
- Pyruvate <=> Phosphoenolpyruvate. ATP + Pyruvate + H2O <=> AMP + Phosphoenolpyruvate + Orthophosphate (R00199, EC 2.7.9.2). Catalysed by pyruvate, water dikinase: ppsA (FY206_10660).
- Acetate => Acetyl-CoA. ATP + Acetate + CoA <=> AMP + Diphosphate + Acetyl-CoA (R00235, EC 6.2.1.1). Catalysed by acetyl-CoA synthetase: acs (FY206_01705).
- Acetaldehyde <=> Acetate. Acetaldehyde + NADP+ + H2O <=> Acetate + NADPH + H+ (R00711, EC 1.2.1.-). Catalysed by aldehyde dehydrogenase: FY206_00805.
- Ethanol <=> Acetaldehyde. Ethanol + NADP+ <=> Acetaldehyde + NADPH + H+ (R00746, EC 1.1.1.2). Catalysed by alcohol/geraniol dehydrogenase (NADP+): FY206_21955.
- Ethanol <=> Acetaldehyde. Ethanol + NAD+ <=> Acetaldehyde + NADH + H+ (R00754, EC 1.1.1.1). Catalysed by S-(hydroxymethyl)glutathione dehydrogenase / alcohol dehydrogenase: FY206_12090, FY206_20795; acetaldehyde dehydrogenase / alcohol dehydrogenase: adhE (FY206_13910); alcohol dehydrogenase, propanol-preferring: adhP (FY206_12885); alcohol dehydrogenase: fucO (FY206_24120).
- D-Glucose 1-phosphate => alpha-D-Glucose. D-Glucose 1-phosphate + H2O <=> alpha-D-Glucose + Orthophosphate (R00947, EC 3.1.3.10). Catalysed by glucose-1-phosphatase: FY206_09350; glucose-1-phosphatase: yihX (FY206_24260).
- D-Glucose 1-phosphate <=> alpha-D-Glucose 6-phosphate (R00959, EC 5.4.2.2). Catalysed by phosphoglucomutase: FY206_07570.
- D-Glucose => alpha-D-Glucose 6-phosphate. Protein N(pi)-phospho-L-histidine + D-Glucose <=> Protein histidine + alpha-D-Glucose 6-phosphate (R02738, EC 2.7.1.199). Catalysed by sugar PTS system EIIA component: FY206_17820; glucose PTS system EIICB or EIICBA component: ptsG (FY206_09970); maltose/glucose PTS system EIICB component: FY206_11130, malX (FY206_11195), FY206_18245, FY206_19595; glucose PTS system EIICBA or EIICB component: FY206_06675, FY206_18850.
- Salicin => Salicin 6-phosphate. Protein N(pi)-phospho-L-histidine + Salicin <=> Protein histidine + Salicin 6-phosphate (R04394, EC 2.7.1.-). Catalysed by beta-glucoside (arbutin/salicin/cellobiose) PTS system EIICB component: ascF (FY206_19245); sugar PTS system EIIA component: FY206_17820.
- Salicin 6-phosphate => beta-D-Glucose 6-phosphate. Salicin 6-phosphate + H2O <=> Salicyl alcohol + beta-D-Glucose 6-phosphate (R05134, EC 3.2.1.86). Catalysed by 6-phospho-beta-glucosidase: FY206_10480; 6-phospho-beta-glucosidase: FY206_00245, FY206_08170, FY206_18045, FY206_19250, FY206_20290.
- Arbutin => Arbutin 6-phosphate. Protein N(pi)-phospho-L-histidine + Arbutin <=> Protein histidine + Arbutin 6-phosphate (R05132, EC 2.7.1.-). Catalysed by beta-glucoside (arbutin/salicin/cellobiose) PTS system EIICB component: ascF; sugar PTS system EIIA component: FY206_17820.
- Arbutin 6-phosphate => beta-D-Glucose 6-phosphate. Arbutin 6-phosphate + H2O <=> Hydroquinone + beta-D-Glucose 6-phosphate (R05133, EC 3.2.1.86). Catalysed by 6-phospho-beta-glucosidase: FY206_10480; 6-phospho-beta-glucosidase: FY206_00245, FY206_08170, FY206_18045, FY206_19250, FY206_20290.

Modules complete in this genome:
- Glycolysis, core module involving three-carbon compounds (M00002)
- Gluconeogenesis, oxaloacetate => fructose-6P (M00003)
- Glycolysis (Embden-Meyerhof pathway), glucose => pyruvate (M00001)
- Pyruvate oxidation, pyruvate => acetyl-CoA (M00307)
